Phenylalanine, tyrosine and tryptophan biosynthesis - Dyella telluris
KEGG pathway dtl00400
Organism: Dyella telluris (Prokaryotes > Bacteria > other Gammaproteobacteria > Dyella)
Derived from the reference map by orthology, which does not show that the pathway is active here.
Class: Metabolism > Amino acid metabolism

Shikimate pathway, phosphoenolpyruvate + erythrose-4P => chorismate (module M00022, complete in this genome):
(1) Phosphoenolpyruvate + D-Erythrose 4-phosphate => 2-Dehydro-3-deoxy-D-arabino-heptonate 7-phosphate. Phosphoenolpyruvate + D-Erythrose 4-phosphate + H2O <=> 2-Dehydro-3-deoxy-D-arabino-heptonate 7-phosphate + Orthophosphate (R01826, EC 2.5.1.54). Catalysed by 3-deoxy-7-phosphoheptulonate synthase: H8F01_04315, H8F01_04740.
(2) 2-Dehydro-3-deoxy-D-arabino-heptonate 7-phosphate => 3-Dehydroquinate. 2-Dehydro-3-deoxy-D-arabino-heptonate 7-phosphate <=> 3-Dehydroquinate + Orthophosphate (R03083, EC 4.2.3.4). Catalysed by 3-dehydroquinate synthase: H8F01_05595.
(3) 3-Dehydroquinate <=> 3-Dehydroshikimate. 3-Dehydroquinate <=> 3-Dehydroshikimate + H2O (R03084, EC 4.2.1.10). Catalysed by 3-dehydroquinate dehydratase II: aroQ (H8F01_07600).
(4) 3-Dehydroshikimate <=> Shikimate. Shikimate + NADP+ <=> 3-Dehydroshikimate + NADPH + H+ (R02413, EC 1.1.1.25). Catalysed by shikimate dehydrogenase: aroE (H8F01_09880).
(5) Shikimate => Shikimate 3-phosphate. ATP + Shikimate <=> ADP + Shikimate 3-phosphate (R02412, EC 2.7.1.71). Catalysed by shikimate kinase: H8F01_05590.
(6) Shikimate 3-phosphate <=> 5-O-(1-Carboxyvinyl)-3-phosphoshikimate. Phosphoenolpyruvate + Shikimate 3-phosphate <=> Orthophosphate + 5-O-(1-Carboxyvinyl)-3-phosphoshikimate (R03460, EC 2.5.1.19). Catalysed by 3-phosphoshikimate 1-carboxyvinyltransferase: aroA (H8F01_18970).
(7) 5-O-(1-Carboxyvinyl)-3-phosphoshikimate => Chorismate. 5-O-(1-Carboxyvinyl)-3-phosphoshikimate <=> Chorismate + Orthophosphate (R01714, EC 4.2.3.5). Catalysed by chorismate synthase: aroC (H8F01_01720).

Tryptophan biosynthesis, chorismate => tryptophan (module M00023, complete in this genome):
(1) Chorismate => Anthranilate. Chorismate + Ammonia <=> Anthranilate + Pyruvate + H2O (R00985, EC 4.1.3.27). Catalysed by anthranilate synthase component I: H8F01_12390; anthranilate synthase component II: H8F01_12480. Alternatively: Chorismate + L-Glutamine <=> Anthranilate + Pyruvate + L-Glutamate (R00986, EC 4.1.3.27). Catalysed by anthranilate synthase component I: H8F01_12390; anthranilate synthase component II: H8F01_12480.
(2) Anthranilate <=> N-(5-Phospho-D-ribosyl)anthranilate. N-(5-Phospho-D-ribosyl)anthranilate + Diphosphate <=> Anthranilate + 5-Phospho-alpha-D-ribose 1-diphosphate (R01073, EC 2.4.2.18). Catalysed by anthranilate phosphoribosyltransferase: trpD (H8F01_12485).
(3) N-(5-Phospho-D-ribosyl)anthranilate <=> 1-(2-Carboxyphenylamino)-1-deoxy-D-ribulose 5-phosphate (R03509, EC 5.3.1.24). Catalysed by phosphoribosylanthranilate isomerase: H8F01_01690.
(4) 1-(2-Carboxyphenylamino)-1-deoxy-D-ribulose 5-phosphate <=> Indoleglycerol phosphate. 1-(2-Carboxyphenylamino)-1-deoxy-D-ribulose 5-phosphate <=> Indoleglycerol phosphate + CO2 + H2O (R03508, EC 4.1.1.48). Catalysed by indole-3-glycerol phosphate synthase: trpC (H8F01_12490).
(5) Indoleglycerol phosphate <=> L-Tryptophan. L-Serine + Indoleglycerol phosphate <=> L-Tryptophan + D-Glyceraldehyde 3-phosphate + H2O (R02722, EC 4.2.1.20). Catalysed by tryptophan synthase alpha chain: H8F01_01675; tryptophan synthase beta chain: trpB (H8F01_01680).

Phenylalanine biosynthesis, chorismate => phenylpyruvate => phenylalanine (module M00024, complete in this genome):
(1) Chorismate <=> Prephenate (R01715, EC 5.4.99.5). Catalysed by chorismate mutase / prephenate dehydratase: pheA (H8F01_18965).
(2) Prephenate => Phenylpyruvate. Prephenate <=> Phenylpyruvate + H2O + CO2 (R01373, EC 4.2.1.51). Catalysed by chorismate mutase / prephenate dehydratase: pheA.
(3) Phenylpyruvate <=> L-Phenylalanine. L-Phenylalanine + 2-Oxoglutarate <=> Phenylpyruvate + L-Glutamate (R00694, EC 2.6.1.1, 2.6.1.57, 2.6.1.9). Catalysed by aspartate aminotransferase: H8F01_02255; histidinol-phosphate aminotransferase: hisC (H8F01_01195); aromatic-amino-acid transaminase: H8F01_08985.

Further reactions:
* 3-(4-Hydroxyphenyl)pyruvate <=> L-Tyrosine. L-Tyrosine + 2-Oxoglutarate <=> 3-(4-Hydroxyphenyl)pyruvate + L-Glutamate (R00734, EC 2.6.1.1, 2.6.1.57, 2.6.1.9). Catalysed by aspartate aminotransferase: H8F01_02255; histidinol-phosphate aminotransferase: hisC; aromatic-amino-acid transaminase: H8F01_08985.
* Prephenate => L-Arogenate. Oxaloacetate + L-Arogenate <=> L-Aspartate + Prephenate (R01731, EC 2.6.1.57). Catalysed by aromatic-amino-acid transaminase: H8F01_08985.
* L-Arogenate => L-Phenylalanine. L-Arogenate <=> L-Phenylalanine + H2O + CO2 (R00691, EC 4.2.1.51). Catalysed by chorismate mutase / prephenate dehydratase: pheA.
* Chorismate => 3-Hydroxybenzoate. Chorismate <=> 3-Hydroxybenzoate + Pyruvate (R10597, EC 4.1.3.45). Catalysed by chorismate lyase / 3-hydroxybenzoate synthase: H8F01_09220.
* Indoleglycerol phosphate <=> Indole. Indoleglycerol phosphate <=> Indole + D-Glyceraldehyde 3-phosphate (R02340, EC 4.2.1.20). Catalysed by tryptophan synthase alpha chain: H8F01_01675; tryptophan synthase beta chain: trpB.
* Indole => L-Tryptophan. L-Serine + Indole <=> L-Tryptophan + H2O (R00674, EC 4.2.1.20). Catalysed by tryptophan synthase alpha chain: H8F01_01675; tryptophan synthase beta chain: trpB.
* L-Phenylalanine => L-Tyrosine. Tetrahydrobiopterin + L-Phenylalanine + Oxygen <=> Dihydrobiopterin + L-Tyrosine + H2O (R01795, EC 1.14.16.1). Catalysed by phenylalanine-4-hydroxylase: H8F01_10165.

Modules complete in this genome:
* Shikimate pathway, phosphoenolpyruvate + erythrose-4P => chorismate (M00022)
* Tryptophan biosynthesis, chorismate => tryptophan (M00023)
* Phenylalanine biosynthesis, chorismate => phenylpyruvate => phenylalanine (M00024)
